GMP biosynthesis via salvage pathway in Loigolactobacillus bifermentans DSM 20003

Class: Purine metabolism. Proteins placed by automatic annotation (unreviewed entries).

Sub-pathway: GMP from guanine
Step 1 of 1: hypoxanthine phosphoribosyltransferase (EC 2.4.2.8). Genes: FC07_GL002324 (A0A0R1H312)
  IMP + diphosphate = hypoxanthine + 5-phospho-alpha-D-ribose 1-diphosphate [RHEA:17973]
  GMP + diphosphate = guanine + 5-phospho-alpha-D-ribose 1-diphosphate [RHEA:25424]
